One subsystem of 16bestgem Ectocarpus fasciculatus MALE, a genome-scale metabolic model of Ectocarpus fasciculatus: 3 reactions and 15 genes.

1. beta-D-Glucose 6-phosphate ketol-isomerase
   α-D-glucose 6-phosphate ⇌ β-D-fructofuranose 6-phosphate  (cytosol)
   Genes: (E_fasciculatus_M_contig260_8786_1) or (E_fasciculatus_M_contig194_6093_1) or (E_fasciculatus_M_contig253_8492_1)

2. phosphoglucomutase
   α-D-glucopyranose 1-phosphate ⇌ D-glucopyranose 6-phosphate  (cytosol)
   Genes: (E_fasciculatus_M_contig4_12238_1) or (E_fasciculatus_M_contig253_8492_1) or (E_fasciculatus_M_contig190_5967_1) or (E_fasciculatus_M_contig10_583_1) or (E_fasciculatus_M_contig104_973_1) or (E_fasciculatus_M_contig4_12238_1 and E_fasciculatus_M_contig4_12239_1) or (E_fasciculatus_M_contig60_15506_1)

3. UDP-N-acetyl-D-glucosamine:chitin
   UDP-N-acetyl-α-D-glucosamine + chitin → UDP + chitin  (cytosol)
   Genes: (E_fasciculatus_M_contig1_451_1) or (E_fasciculatus_M_contig13_2720_1 and E_fasciculatus_M_contig13_2719_1) or (E_fasciculatus_M_contig259_8603_1) or (E_fasciculatus_M_contig21_7013_1) or (E_fasciculatus_M_contig13_2720_1) or (E_fasciculatus_M_contig45_13336_1)

Subsystem: chitin biosynthesis